DNA replication in Actinophytocola algeriensis

Class: Genetic information processing. Proteins placed by automatic annotation (unreviewed entries).

Member: ribonucleoside-diphosphate reductase (EC 1.17.4.1). Genes: FHR82_003800 (A0A7W7VES2), FHR82_003799 (A0A7W7VES5)
  a 2'-deoxyribonucleoside 5'-diphosphate + [thioredoxin]-disulfide + H2O = a ribonucleoside 5'-diphosphate + [thioredoxin]-dithiol [RHEA:23252]
